One subsystem of EMBL GEMs Arthrobacter rhombi B Ar 00 02, a genome-scale metabolic model of Arthrobacter rhombi B Ar 00 02: 4 reactions and 4 genes.
The model file names no subsystems; reactions are grouped by the subsystem or pathway that their identifiers have in BiGG, VMH, KEGG or MetaCyc, so a group may be only a fragment of its pathway.

1. FMNH2 dependent monooxygenase
   Reduced FMN + O2 + Taurine → Aminoacetaldehyde + FMN + H+ + H2O + Sulfite  (cytosol)
   Genes: WP_086999354.1

2. Aminoacetaldehyde oxidation
   Aminoacetaldehyde + H2O + NAD+ → Glycine + 2 H+ + NADH  (cytosol)
   Genes: WP_086996680.1

3. MSHAMID
   H2O + Bimane conjugated mycothiol (mtb) → 1D-myo-inositol 2-deoxy-D-glucopyranoside + Acetyl-cystine-bimane  (cytosol)
   Genes: WP_087000427.1

4. Mycothiol synthase
   Acetyl-CoA + Cys-1D-myo-inositol 2-deoxy-D-glucopyranoside → CoA + Mycothiol (reduced)  (cytosol)
   Genes: WP_087000238.1

Genes: WP_086996680.1, WP_086999354.1, WP_087000427.1, WP_087000238.1

Subsystem: Sulfur metabolism